Vesicle trafficking > anterograde trafficking > vesicle tethering > TRAPP-I tethering complex > component *(TRAPPC1/BET5)
Solanum tuberosum, MapMan bin assignment (Mercator4 v7, UniTato)

Identifier: 22.1.3.1.1
Parent bin: Vesicle trafficking > anterograde trafficking > vesicle tethering > TRAPP-I tethering complex

Genes assigned to this bin (1):
- Soltu.DM.03G023290
